Organism: Methylotuvimicrobium alcaliphilum 20Z. Proteins placed by automatic annotation (unreviewed entries).

Sub-pathway: (S)-dihydroorotate from bicarbonate
Step 1 of 3: carbamoyl-phosphate synthase (glutamine-hydrolyzing) (EC 6.3.5.5); glutaminase (EC 3.5.1.2). Genes: carA (MEALZ_1804, G4T1Q8)
  hydrogencarbonate + L-glutamine + 2 ATP + H2O = carbamoyl phosphate + L-glutamate + 2 ADP + phosphate + 2 H(+) [RHEA:18633]
  L-glutamine + H2O = L-glutamate + NH4(+) [RHEA:15889]
Step 1 of 3: carbamoyl-phosphate synthase (glutamine-hydrolyzing) (EC 6.3.5.5); carbamoyl-phosphate synthase (ammonia) (EC 6.3.4.16). Genes: carB (MEALZ_1805, G4T1Q9)
  hydrogencarbonate + L-glutamine + 2 ATP + H2O = carbamoyl phosphate + L-glutamate + 2 ADP + phosphate + 2 H(+) [RHEA:18633]
  hydrogencarbonate + NH4(+) + 2 ATP = carbamoyl phosphate + 2 ADP + phosphate + 2 H(+) [RHEA:18029]
Step 2 of 3: aspartate carbamoyltransferase (EC 2.1.3.2). Genes: pyrB (MEALZ_3886, G4SZU2)
  carbamoyl phosphate + L-aspartate = N-carbamoyl-L-aspartate + phosphate + H(+) [RHEA:20013]
Step 3 of 3: dihydroorotase (EC 3.5.2.3). Genes: pyrC (MEALZ_2237, G4STG7)
  (S)-dihydroorotate + H2O = N-carbamoyl-L-aspartate + H(+) [RHEA:24296]

Sub-pathway: orotate from (S)-dihydroorotate (quinone route)
Step 1 of 1: dihydroorotate dehydrogenase (quinone) (EC 1.3.5.2). Genes: pyrD (MEALZ_0603, G4T010)
  (S)-dihydroorotate + a quinone = orotate + a quinol [RHEA:30187]

Sub-pathway: UMP from orotate
Step 1 of 2: orotate phosphoribosyltransferase (EC 2.4.2.10). Genes: pyrE (MEALZ_0156, G4SV81)
  orotidine 5'-phosphate + diphosphate = orotate + 5-phospho-alpha-D-ribose 1-diphosphate [RHEA:10380]
Step 2 of 2: orotidine-5'-phosphate decarboxylase (EC 4.1.1.23). Genes: pyrF (MEALZ_0565, G4SZX2)
  orotidine 5'-phosphate + H(+) = UMP + CO2 [RHEA:11596]

Pathway: UMP biosynthesis via de novo pathway (pyrimidine metabolism) in Methylotuvimicrobium alcaliphilum 20Z.
